Glycosaminoglycan degradation - Pseudophryne corroboree (corroboree frog)
KEGG pathway pcob00531
Organism: Pseudophryne corroboree (corroboree frog) (Eukaryotes > Animals > Amphibians > Anura)
Projected from a reference pathway through KEGG orthologs, so not all of it need apply to this organism.
Class: Metabolism > Glycan biosynthesis and metabolism

## Reactions
* (GlcA)2 (GlcN)1 (GlcNAc)1 (S)3 => (GlcA)2 (GlcN)1 (GlcNAc)1 (S)2. G13036 + H2O <=> G13037 + Sulfate (R07814, EC 3.10.1.1). Catalysed by N-sulfoglucosamine sulfohydrolase: SGSH (135056036).
* (GlcA)1 (GlcNAc)1 (S)1 => (GlcA)1 (GlcNAc)1. G09660 + H2O <=> G02632 + Sulfate (R07819, EC 3.1.6.14). Catalysed by N-acetylglucosamine-6-sulfatase: GNS (134932796).
* (Gal)1 (GlcNAc)2 (S)2 => (Gal)1 (GlcNAc)2 (S)1. G13073 + H2O <=> G13074 + Sulfate (R07808, EC 3.1.6.14). Catalysed by N-acetylglucosamine-6-sulfatase: GNS.
